Organism: Marinococcus luteus. Proteins placed by automatic annotation (unreviewed entries).

Sub-pathway: biotin from 7,8-diaminononanoate
Step 2 of 2: biotin synthase (EC 2.8.1.6). Genes: bioB (SAMN05421781_0363, A0A1H2QM11)
  (4R,5S)-dethiobiotin + (sulfur carrier)-SH + 2 reduced [2Fe-2S]-[ferredoxin] + 2 S-adenosyl-L-methionine = (sulfur carrier)-H + biotin + 2 5'-deoxyadenosine + 2 L-methionine + 2 oxidized [2Fe-2S]-[ferredoxin] [RHEA:22060]

Pathway: biotin biosynthesis (cofactor biosynthesis) in Marinococcus luteus.
